Cobalamin transport and metabolism - Brachyistius frenatus (kelp perch)
KEGG pathway bfre04980
Organism: Brachyistius frenatus (kelp perch) (Eukaryotes > Animals > Fishes > other Teleostei)
The steps and any description are KEGG's general ones. This genome's genes are matched to them by orthology.
Class: Organismal Systems > Digestive system

Interactions and regulation (reference wiring, genes placed by orthology)
* Key: -> activation, -| inhibition, => induced expression, =| repressed expression, --- binding, -+- dissociation, ..> indirect effect, -/- lost interaction, ... state change.
* znf143b --- hcfc1a/138631544 [HCFC1]
* znf143b is linked to thap11 (relation type not given)
* hcfc1a/138631544 [HCFC1] => mmachc
* mmab -> Cob(II)alamin (binding/association)
* Cobamide coenzyme -> mmut
* Cobamide coenzyme --- mmaa
* mmaa --- mmut
* tcn2 --- Cyanocobalamin/Methylcobalamin/Cobamide coenzyme
* tcn2 -+- Cyanocobalamin/Methylcobalamin/Cobamide coenzyme
* Hydroxocobalamin/Cyanocobalamin/Methylcobalamin -> mmachc (binding/association)
* Cob(II)alamin --- mmadhca/mmadhcb
* Cob(II)alamin -> mmadhca/mmadhcb (binding/association)
* mmadhca/mmadhcb ... Cob(II)alamin

Genes
* mtr (138626837): 5-methyltetrahydrofolate--homocysteine methyltransferase [K00548; EC 2.1.1.13]
* mmab (138627229): cob(I)alamin adenosyltransferase [K00798; EC 2.5.1.17]
* mmut (138630083): methylmalonyl-CoA mutase [K01847; EC 5.4.99.2]
* abcd4 (138619834): (RefSeq) lysosomal cobalamin transporter ABCD4 [K05678; EC 7.6.2.8]
* mmaa (138615565): GTPase [K07588; EC 3.6.5.-]
* prdx2 (138624601): peroxiredoxin 1 [K13279; EC 1.11.1.24]
* prdx1 (138633314): peroxiredoxin 1 [K13279; EC 1.11.1.24]
* lmbrd1 (138629953): (RefSeq) lysosomal cobalamin transport escort protein LMBD1 [K14617]
* mmachc (138618806): cyanocobalamin reductase (cyanide-eliminating) / alkylcobalamin dealkylase [K14618; EC 1.16.1.6, 2.5.1.151]
* tcn2 (138634541): transcobalamin-2 [K14619]
* hcfc1a (138629893): host cell factor 1 [K14966]
* 138631544: host cell factor 1 [K14966]
* znf143b (138619168): zinc finger protein 143/76 [K20828]
* thap11 (138618077): THAP domain-containing protein 11 [K23211]
* mmadhca (138629237): cobalamin trafficking protein CblD [K26006]
* mmadhcb (138636895): cobalamin trafficking protein CblD [K26006]
